Valine, leucine and isoleucine biosynthesis - Dermacoccus abyssi
KEGG pathway day00290
Organism: Dermacoccus abyssi (Prokaryotes > Bacteria > Actinomycetota > Dermacoccus)
Projected from a reference pathway through KEGG orthologs, so not all of it need apply to this organism.
Class: Metabolism > Amino acid metabolism

Valine/isoleucine biosynthesis, pyruvate => valine / 2-oxobutanoate => isoleucine (module M00019, complete in this genome):
(1) Pyruvate => (S)-2-Acetolactate. (S)-2-Acetolactate + CO2 <=> 2 Pyruvate (R00226, EC 2.2.1.6). Catalysed by acetolactate synthase I/II/III large subunit: FV141_12375, FV141_04475; acetolactate synthase I/III small subunit: ilvN (FV141_04480).
(2) (S)-2-Acetolactate <=> 3-Hydroxy-3-methyl-2-oxobutanoic acid (R05071, EC 1.1.1.86). Catalysed by ketol-acid reductoisomerase: ilvC (FV141_04485).
(3) 3-Hydroxy-3-methyl-2-oxobutanoic acid <=> (R)-2,3-Dihydroxy-3-methylbutanoate. (R)-2,3-Dihydroxy-3-methylbutanoate + NADP+ <=> 3-Hydroxy-3-methyl-2-oxobutanoic acid + NADPH + H+ (R04440, EC 1.1.1.86). Catalysed by ketol-acid reductoisomerase: ilvC.
* Alternative to steps 2-3: (S)-2-Acetolactate => (R)-2,3-Dihydroxy-3-methylbutanoate. (R)-2,3-Dihydroxy-3-methylbutanoate + NADP+ <=> (S)-2-Acetolactate + NADPH + H+ (R04439, EC 1.1.1.86). Catalysed by ketol-acid reductoisomerase: ilvC.
(4) (R)-2,3-Dihydroxy-3-methylbutanoate => 3-Methyl-2-oxobutanoic acid. (R)-2,3-Dihydroxy-3-methylbutanoate <=> 3-Methyl-2-oxobutanoic acid + H2O (R04441, EC 4.2.1.9). Catalysed by dihydroxy-acid dehydratase: ilvD (FV141_04490).
(5) 3-Methyl-2-oxobutanoic acid => L-Valine. L-Valine + 2-Oxoglutarate <=> 3-Methyl-2-oxobutanoic acid + L-Glutamate (R01214, EC 2.6.1.42). Catalysed by branched-chain amino acid aminotransferase: FV141_04505, FV141_06040.
(6) New starting compound: 2-Oxobutanoate => (S)-2-Aceto-2-hydroxybutanoate. Pyruvate + 2-Oxobutanoate <=> (S)-2-Aceto-2-hydroxybutanoate + CO2 (R08648, EC 2.2.1.6). Catalysed by acetolactate synthase I/II/III large subunit: FV141_12375, FV141_04475; acetolactate synthase I/III small subunit: ilvN.
(7) (S)-2-Aceto-2-hydroxybutanoate <=> (R)-3-Hydroxy-3-methyl-2-oxopentanoate (R05069, EC 1.1.1.86). Catalysed by ketol-acid reductoisomerase: ilvC.
(8) (R)-3-Hydroxy-3-methyl-2-oxopentanoate <=> (R)-2,3-Dihydroxy-3-methylpentanoate. (R)-2,3-Dihydroxy-3-methylpentanoate + NADP+ <=> (R)-3-Hydroxy-3-methyl-2-oxopentanoate + NADPH + H+ (R05068, EC 1.1.1.86). Catalysed by ketol-acid reductoisomerase: ilvC.
(9) (R)-2,3-Dihydroxy-3-methylpentanoate => (S)-3-Methyl-2-oxopentanoic acid. (R)-2,3-Dihydroxy-3-methylpentanoate <=> (S)-3-Methyl-2-oxopentanoic acid + H2O (R05070, EC 4.2.1.9). Catalysed by dihydroxy-acid dehydratase: ilvD.
(10) (S)-3-Methyl-2-oxopentanoic acid => L-Isoleucine. L-Isoleucine + 2-Oxoglutarate <=> (S)-3-Methyl-2-oxopentanoic acid + L-Glutamate (R02199, EC 2.6.1.42). Catalysed by branched-chain amino acid aminotransferase: FV141_04505, FV141_06040.

Leucine biosynthesis, 2-oxoisovalerate => 2-oxoisocaproate (module M00432, complete in this genome):
(1) 3-Methyl-2-oxobutanoic acid + Acetyl-CoA => alpha-Isopropylmalate. alpha-Isopropylmalate + CoA <=> Acetyl-CoA + 3-Methyl-2-oxobutanoic acid + H2O (R01213, EC 2.3.3.13). Catalysed by 2-isopropylmalate synthase: leuA (FV141_08265).
(2) alpha-Isopropylmalate <=> (2R,3S)-3-Isopropylmalate. alpha-Isopropylmalate <=> 2-Isopropylmaleate + H2O (R03968, EC 4.2.1.33). Catalysed by 3-isopropylmalate/(R)-2-methylmalate dehydratase large subunit: leuC (FV141_08980); 3-isopropylmalate/(R)-2-methylmalate dehydratase small subunit: leuD (FV141_08975). Then: (2R,3S)-3-Isopropylmalate <=> 2-Isopropylmaleate + H2O (R04001, EC 4.2.1.33). Catalysed by 3-isopropylmalate/(R)-2-methylmalate dehydratase large subunit: leuC; 3-isopropylmalate/(R)-2-methylmalate dehydratase small subunit: leuD.
(3) (2R,3S)-3-Isopropylmalate => 4-Methyl-2-oxopentanoate. (2R,3S)-3-Isopropylmalate + NAD+ <=> (2S)-2-Isopropyl-3-oxosuccinate + NADH + H+ (R04426, EC 1.1.1.85). Catalysed by 3-isopropylmalate dehydrogenase: FV141_04500. Then: 4-Methyl-2-oxopentanoate + CO2 <=> (2S)-2-Isopropyl-3-oxosuccinate (R01652). Non-enzymatic.

Isoleucine biosynthesis, pyruvate => 2-oxobutanoate (module M00535, partly present):
(1) Pyruvate => (R)-2-Methylmalate. Reaction R07399. No gene is listed for this step.
(2) (R)-2-Methylmalate => 2-Methylmaleate. (R)-2-Methylmalate <=> 2-Methylmaleate + H2O (R03896, EC 4.2.1.35). Catalysed by 3-isopropylmalate/(R)-2-methylmalate dehydratase large subunit: leuC; 3-isopropylmalate/(R)-2-methylmalate dehydratase small subunit: leuD.
(3) 2-Methylmaleate => D-erythro-3-Methylmalate. 2-Methylmaleate + H2O <=> D-erythro-3-Methylmalate (R03898, EC 4.2.1.35). Catalysed by 3-isopropylmalate/(R)-2-methylmalate dehydratase large subunit: leuC; 3-isopropylmalate/(R)-2-methylmalate dehydratase small subunit: leuD.
(4) D-erythro-3-Methylmalate => 2-Oxobutanoate. 2-Oxobutanoate + CO2 + NADH + H+ <=> D-erythro-3-Methylmalate + NAD+ (R00994, EC 1.1.1.85). Catalysed by 3-isopropylmalate dehydrogenase: FV141_04500.

Further reactions:
* L-Threonine => 2-Oxobutanoate. L-Threonine <=> 2-Oxobutanoate + Ammonia (R00996, EC 4.3.1.19). Catalysed by threonine dehydratase: ilvA (FV141_13085), FV141_00440.
* 3-Methyl-2-oxobutanoic acid <=> L-Valine. L-Valine + Pyruvate <=> 3-Methyl-2-oxobutanoic acid + L-Alanine (R01215, EC 2.6.1.66). Catalysed by alanine-synthesizing transaminase: FV141_06335.
* L-Leucine <=> 4-Methyl-2-oxopentanoate. L-Leucine + 2-Oxoglutarate <=> 4-Methyl-2-oxopentanoate + L-Glutamate (R01090, EC 2.6.1.42). Catalysed by branched-chain amino acid aminotransferase: FV141_04505, FV141_06040.

Modules complete in this genome:
* Valine/isoleucine biosynthesis, pyruvate => valine / 2-oxobutanoate => isoleucine (M00019)
* Isoleucine biosynthesis, threonine => 2-oxobutanoate => isoleucine (M00570)
* Leucine biosynthesis, 2-oxoisovalerate => 2-oxoisocaproate (M00432)
